MapMan bin: Protein homeostasis > ubiquitin-proteasome system > ubiquitin-fold protein conjugation > ubiquitin conjugation (ubiquitylation) > ubiquitin-ligase E3 activities > RING-domain E3 ligase activities > RING-H2-class ligase activities > ubiquitin protein ligase (RIE1)
Species: Arabidopsis thaliana
Database: MapMan bin assignment (MapMan store resource 532)
Identifier: 19.2.2.1.4.3.3.7
Parent bin: Protein homeostasis > ubiquitin-proteasome system > ubiquitin-fold protein conjugation > ubiquitin conjugation (ubiquitylation) > ubiquitin-ligase E3 activities > RING-domain E3 ligase activities > RING-H2-class ligase activities

Genes assigned to this bin (6):
AT1G12760, AT1G63170, AT1G68070, AT3G61180, AT4G11680, RIE1
